Organism: Mus musculus (translated from human by orthology)
Evidence: text mining, prediction, high-throughput screens or automatic expansion of pathway diagrams; not curated as such by hand

Text-mined or predicted regulation:
- Transcription factors without a cited paper, each regulates transcription of [this gene product]: Ctcf, Ets1, Foxa1, Gata3, Hnf4a, Stat1, Tfap2c [PAZAR, DoRothEA confidence D]; Yy1 [ENCODE-proximal]

Target: Yipf6
Identifier: Q8BR70
Protein name: Protein YIPF6